5-phospho-alpha-D-ribose 1-diphosphate biosynthesis in Anas platyrhynchos

Class: Metabolic intermediate biosynthesis. Proteins placed by automatic annotation (unreviewed entries).

Sub-pathway: 5-phospho-alpha-D-ribose 1-diphosphate from D-ribose 5-phosphate (route I)
Step 1 of 1: ribose-phosphate diphosphokinase (EC 2.7.6.1). Genes: Anapl_16178 (R0JC84)
  D-ribose 5-phosphate + ATP = 5-phospho-alpha-D-ribose 1-diphosphate + AMP + H(+) [RHEA:15609]

Not placed at a step:
Other members. Genes: Anapl_10064 (R0L5F7)
